# Cell cycle organisation > mitosis and meiosis > chromatin condensation > condensin II complex > component CAP-G2

Organism: Hordeum vulgare
Source: MapMan bin assignment (PLAZA 5.0)

Genes assigned to this bin (1):
- Horvu_MOREX_4H01G088500

Identifier: 13.3.1.3.2
Parent bin: Cell cycle organisation > mitosis and meiosis > chromatin condensation > condensin II complex
